MapMan bin: Carbohydrate metabolism > oxidative pentose phosphate pathway > non-oxidative phase > transaldolase
Species: Zoysia japonica ssp. nagirizaki
Database: MapMan bin assignment (PLAZA 5.0)
Identifier: 3.9.2.4
Parent bin: Carbohydrate metabolism > oxidative pentose phosphate pathway > non-oxidative phase

Genes assigned to this bin (2):
- Zjn_sc00009.1.g02030.1.sm.mkhc
- Zjn_sc00034.1.g02450.1.sm.mkhc
